Organism: Citrus sinensis. PlantSEED functional roles with their genes and reactions; genes were assigned by protein similarity to curated Arabidopsis enzymes.

Glycerol-3-phosphate acyltransferase (EC 2.3.1.15)
  genes: orange1.1g017205m, orange1.1g042170m, orange1.1g009762m, orange1.1g009120m, orange1.1g033699m, orange1.1g035573m, orange1.1g036021m
  Glycerol-3-phosphate + Acyl-[acyl-carrier protein] <=> ACP + ACYL-SN-GLYCEROL-3P
  Glycerol-3-phosphate + Palmitoyl-CoA <=> CoA + 1-Palmitoylglycerol 3-phosphate
  Glycerol-3-phosphate + strcoa <=> CoA + 1-octadecanoyl-sn-glycerol 3-phosphate
1-acyl-sn-glycerol-3-phosphate acyltransferase (EC 2.3.1.51)
  genes: orange1.1g015328m, orange1.1g016254m, orange1.1g037958m, orange1.1g016832m, orange1.1g016065m, orange1.1g018977m, orange1.1g023498m
  Acyl-[acyl-carrier protein] + ACYL-SN-GLYCEROL-3P <=> ACP + L-PHOSPHATIDATE
  Palmitoyl-CoA + 1-Palmitoylglycerol 3-phosphate <=> CoA + dipalmitoyl phosphatidate
Phospholipid:diacylglycerol acyltransferase (EC 2.3.1.158)
  genes: orange1.1g005835m, orange1.1g005950m, orange1.1g012501m
  1,2-Diacyl-sn-glycerol + Lecithin <=> 2-Lysophosphatidylcholines + Triacylglycerols
Phosphatidate phosphatase (EC 3.1.3.4)
  genes: orange1.1g021062m, orange1.1g020901m, orange1.1g021787m, orange1.1g015391m
  H2O + dipalmitoyl phosphatidate => Phosphate + 1,2-dipalmitoylglycerol
Diacylglycerol O-acyltransferase (EC 2.3.1.20)
  genes: orange1.1g039244m, orange1.1g047223m, orange1.1g043679m, orange1.1g012980m, orange1.1g010418m, orange1.1g023360m, orange1.1g018470m, orange1.1g025152m
  Butyryl-CoA + 1,2-dibutyrin <=> CoA + Tributyrin

PlantSEED subsystem: Triacylglycerol metabolism.
Class: Lipids
MetaCyc pathways covered: diacylglycerol and triacylglycerol biosynthesis